Pyruvate fermentation to lactate in Mesobacillus campisalis

Class: Fermentation. Proteins placed by automatic annotation (unreviewed entries).

Sub-pathway: (S)-lactate from pyruvate
Step 1 of 1: L-lactate dehydrogenase (EC 1.1.1.27). Genes: ldh (WQ57_25005, A0A0M2SHT3)
  (S)-lactate + NAD(+) = pyruvate + NADH + H(+) [RHEA:23444]
